Glycogen biosynthesis in Escherichia coli O127:H6 str. E2348/69

Class: Glycan biosynthesis. Proteins placed by automatic annotation (unreviewed entries).

Other members. Genes: glgB (E2348C_3678, B7UKY9)
